Regulon: 923360 targets (part 3 of 3)
Species: Arabidopsis lyrata
Database: PlantRegMap
Method: promoter scan with the factor's binding motif, no further support

Genes with the motif in their promoter, continued:
473935, 932220, 359611, 482863, 473532, 939853, 906307, 487557, 476836, 313369, 938787, 344979, 890100, 896454, 490714, 892908, 479927, 491314, 904725, 494889, 488829, 489214, 495698, 942027, 486489,
489955, 496603, 329612, 491711, 478281, 487771, 490837, 476255, 479291, 480606, 318060, 471246, 925271, 940884, 492509, 328000, 325786, 342640, 949926, 338550, 328389, 906046, 480339, 892441, 927086,
950392, 892531, 921221, 916473, 950660, 889524, 947463, 889110, 906871, 887541, 900325, 495778, 472567, 475168, 329503, 897358, 915041, 939469, 933900, 928305, 922950, 492921, 491725, 941065, 928610,
940071, 939566, 342967, 321761, 900584, 479327, 924929, 487009, 470899, 926926, 483793, 357728, 927678, 928456, 891934, 899891, 345506, 489509, 489657, 933138, 470396, 357577, 473514, 492316, 472963,
470333, 478124, 940535, 932129, 478539, 323669, 321462, 486375, 906352, 933858, 941057, 491252, 481526, 931779, 492561, 946417, 342398, 911616, 948695, 491335, 941831, 479051, 483192, 478451, 897428,
911419, 477018, 946237, 487393, 945361, 349641, 486418, 936320, 938548, 905716, 944988, 926428, 897852, 495531, 926666, 937683, 478636, 923021, 945149, 943574, 485867, 331490, 943356, 908147, 492439,
914352, 947113, 919369, 493882, 888608, 941407, 483403, 949694, 930204, 482047, 343446, 919356, 891488, 496034, 474109, 490216, 481413, 358443, 328625, 475964, 476671, 908534, 325028, 349486, 490329,
952398, 473852, 935051, 944128, 485085, 914035, 894642, 476926, 483645, 489360, 476900, 930837, 487228, 928694, 470878, 496695, 908546, 488196, 935860, 898965, 315184, 312489, 337444, 315586, 931672,
485607, 485669, 938493, 496723, 479363, 939794, 930632, 923838, 323132, 476978, 471782, 474167, 496464, 495469, 482255, 898932, 496629, 941520, 907706, 492045, 495732, 485156, 480402, 935393, 905397,
489200, 338589, 920395, 925188, 926757, 911120, 922954, 475731, 914486, 495999, 931283, 946550, 908078, 328473, 934022, 496915, 477628, 474427, 480229, 927692, 493093, 935434, 474053, 896906, 491296,
946490, 935043, 334016, 354592, 485283, 485852, 925037, 341028, 491227, 318457, 475858, 937202, 492194, 473086, 493427, 927133, 933733, 946641, 923698, 924919, 950420, 908575, 496304, 482337, 486994,
480886, 927641, 492068, 484517, 489019, 484014, 497398, 923797, 945086, 494258, 932575, 312456, 486853, 933351, 905489, 944364, 929444, 915596, 482083, 910812, 921142, 324222, 495181, 472454, 935536,
492371, 489655, 479045, 340662, 473830, 470153, 921505, 496625, 491889, 497454, 483115, 945936, 473640, 482241, 348440, 925403, 318738, 899499, 891476, 950418, 490253, 494632, 944040, 944613, 922911,
944190, 890189, 921422, 485698, 916552, 894704, 920896, 926223, 924661, 494453, 336703, 476307, 471680, 489669, 934889, 491024, 492022, 933629, 908997, 489007, 938125, 475697, 930498, 912127, 924105,
475781, 340916, 931984, 477265, 946366, 916555, 939349, 926713, 891186, 899870, 924267, 342855, 488817, 940746, 495521, 473228, 931858, 494314, 474224, 909859, 471574, 934205, 488391, 906220, 940780,
922597, 484935, 495998, 928298, 923397, 478805, 495344, 488990, 923085, 474712, 352012, 473885, 941690, 948067, 934502, 944382, 317378, 926030, 470764, 890292, 318525, 909573, 935837, 932754, 919411,
476647, 318143, 342914, 891247, 893619, 316871, 480113, 338031, 949683, 320274, 345622, 317559, 918657, 470987, 471225, 941494, 489802, 484590, 920295, 473932, 934663, 486447, 343751, 910977, 329280,
940686, 896729, 495653, 925399, 943624, 922788, 944002, 493552, 480280, 491180, 910809, 497318, 487679, 487406, 484274, 472258, 917332, 945600, 925084, 486975, 331662, 473164, 325399, 484568, 491962,
922054, 479256, 941275, 929733, 495900, 926922, 907175, 473010, 887734, 473764, 930270, 358053, 484122, 476243, 943196, 492297, 930926, 924047, 492902, 949891, 895098, 486402, 928478, 482523, 473387,
929227, 919017, 492281, 485161, 320214, 930281, 918756, 354569, 919461, 343928, 317898, 484349, 932826, 317692, 891083, 351499, 935973, 942029, 491981, 903199, 922209, 945927, 472194, 893755, 945815,
482404, 918617, 494333, 491739, 483765, 924149, 899437, 919306, 314913, 483830, 356183, 945275, 484158, 478525, 483688, 914130, 915482, 485868, 471852, 495704, 496698, 331457, 938326, 944247, 484876,
497051, 495838, 476125, 359378, 473000, 470502, 935522, 472346, 481922, 947638, 329949, 924840, 470656, 473708, 476954, 482796, 937559, 482291, 903917, 321760, 479805, 917056, 891686, 914883, 489985,
481687, 906361, 899474, 338390, 496151, 906074, 476611, 939824, 902937, 486050, 495258, 325169, 346044, 938990, 930354, 935675, 480636, 496513, 483007, 478153, 481390, 488918, 894728, 896580, 491407,
936117, 932132, 347161, 951415, 889845, 488854, 894085, 896516, 490669, 913430, 922941, 350399, 484372, 897220, 924914, 903118, 952123, 494262, 892702, 483433, 483622, 932498, 902963, 490214, 474610,
896246, 905062, 900998, 948855, 485645, 312643, 348734, 936747, 892425, 491190, 922881, 350042, 470500, 493849, 940575, 314795, 494233, 494050, 471441, 475653, 936799, 952497, 489716, 489254, 895126,
934220, 473471, 496428, 355343, 946140, 342434, 493425, 480427, 494614, 926585, 481725, 889155, 895067, 941590, 923952, 336158, 481708, 936993, 952383, 474268, 476449, 950397, 332040, 494864, 496634,
470210, 470177, 887930, 905088, 922136, 486089, 474078, 333224, 949448, 477149, 927928, 942295, 908986, 911865, 488257, 349638, 894779, 952067, 935928, 929279, 476698, 915998, 931833, 921359, 944565,
485780, 495296, 908290, 495559, 492949, 945147, 486735, 358315, 891321, 492374, 475449, 919851, 479960, 933001, 937251, 905790, 474478, 920215, 905809, 928678, 951350, 489516, 474623, 942407, 922379,
946241, 472299, 941755, 897248, 497279, 490292, 924702, 897308, 347211, 478395, 481161, 356742, 896724, 332090, 485232, 933732, 475589, 944834, 945887, 906699, 483249, 945081, 353351, 321593, 478721,
483289, 892230, 911072, 496856, 921304, 475392, 899850, 319407, 485770, 492278, 905006, 934396, 937406, 925604, 355126, 491863, 496001, 922961, 934962, 951726, 491906, 921555, 489926, 929571, 937016,
341528, 916656, 488346, 899869, 496601, 489407, 931688, 487924, 949064, 495797, 949247, 918675, 474883, 915600, 329423, 915592, 930932, 470535, 490500, 488744, 476982, 481994, 493120, 479097, 950476,
489642, 922068, 316741, 480631, 489599, 487775, 921811, 342406, 496438, 900317, 906268, 490890, 482897, 479968, 947361, 934847, 350417, 476358, 488368, 495837, 484655, 470964, 946154, 937331, 487861,
907425, 488341, 483081, 483274, 917747, 487044, 948967, 495734, 931123, 951668, 484976, 479191, 897459, 318900, 313019, 887948, 951248, 496192, 496814, 482425, 924087, 482029, 925610, 494127, 939272,
482764, 476964, 925596, 475635, 487685, 482705, 946578, 937166, 486968, 904555, 492104, 895579, 932842, 487553, 495054, 479631, 924910, 914585, 311616, 491942, 472752, 486966, 887837, 893193, 922666,
925100, 483352, 944085, 923563, 926315, 493831, 311847, 477341, 945906, 480740, 495111, 489733, 494605, 489636, 900375, 491014, 920831, 496920, 487181, 947925, 477184, 919251, 925420, 349310, 920142,
344110, 919175, 491436, 471975, 904212, 349657, 935358, 471010, 933167, 486802, 484449, 485913, 926231, 925238, 329738, 478847, 945497, 487296, 472929, 493995, 496478, 492990, 930029, 475076, 473005,
938718, 902231, 930202, 482731, 922485, 928875, 480564, 945467, 949009, 358997, 475526, 947402, 354999, 496906, 911166, 934600, 935443, 910431, 901794, 324619, 895660, 328471, 332024, 479229, 327396,
916187, 915692, 477938, 476155, 474323, 351306, 916896, 473168, 919222, 318283, 485026, 347467, 949703, 894518, 332328, 482887, 472311, 933662, 493025, 496470, 336644, 934816, 351774, 487141, 942835,
900610, 892273, 480651, 483695, 474234, 483730, 919122, 927355, 497006, 349604, 473247, 481721, 946844, 484521, 480665, 929751, 477546, 939449, 475745, 489844, 937830, 494541, 921726, 482315, 935633,
311310, 928614, 938801, 496302, 488489, 491869, 478055, 496271, 942303, 894438, 476750, 337708, 481586, 914665, 938557, 946698, 494132, 892406, 940129, 319536, 478776, 489000, 491308, 490995, 481174,
489647, 929024, 493876, 911168, 946406, 493506, 944140, 332599, 474716, 473131, 919361, 494224, 477455, 473918, 330253, 936950, 474065, 472098, 931296, 925545, 484659, 496560, 926593, 344996, 496285,
477625, 908003, 487321, 496240, 923557, 483770, 471776, 486870, 492307, 931733, 930816, 933966, 945307, 481178, 321492, 330667, 948205, 948440, 479075, 330454, 490960, 917426, 489332, 488148, 947412,
334934, 473550, 891068, 952354, 492665, 492971, 484112, 940104, 325616, 946278, 472376, 910807, 359413, 935733, 474385, 931204, 944869, 487751, 484619, 488502, 323036, 906489, 355242, 936609, 907275,
312283, 920224, 476723, 471659, 317859, 472396, 902607, 484442, 480827, 904392, 324207, 319456, 330218, 311321, 321132, 947137, 922139, 932856, 473644, 478095, 344464, 482332, 316139, 923010, 338902,
933310, 943043, 340538, 323459, 493847, 320991, 947825, 927559, 948958, 947945, 475566, 336188, 901551, 479267, 494999, 488348, 935238, 488171, 478121, 934322, 935301, 924054, 921118, 495420, 931295,
913433, 939601, 497547, 947867, 952449, 489449, 926906, 890749, 495807, 946720, 471522, 930617, 492267, 319038, 927561, 936451, 471506, 939927, 922628, 492489, 482935, 491716, 339024, 941694, 908890,
488037, 494910, 940295, 491737, 495779, 345096, 924852, 471687, 474344, 941935, 338904, 336372, 947570, 471797, 946181, 920276, 489442, 479309, 485599, 492976, 480981, 496889, 937722, 937743, 476011,
486551, 474535, 472735, 930502, 323821, 473046, 484356, 907990, 496765, 475097, 474417, 480395, 890936, 477103, 916825, 315447, 485010, 910116, 491573, 922520, 488725, 476957, 492001, 472711, 492268,
484460, 943189, 909597, 930083, 483445, 487684, 900634, 905903, 898671, 940824, 497414, 484459, 921577, 495780, 919255, 470983, 323091, 925484, 891003, 485877, 944974, 941276, 482949, 911641, 491547,
495719, 935667, 923726, 494777, 492153, 313098, 494309, 495564, 473051, 943918, 921262, 489182, 340963, 472616, 475739, 482376, 488473, 937228, 928737, 487632, 945592, 490987, 476896, 492505, 479338,
893515, 887874, 473060, 496002, 946921, 323049, 950713, 486059, 928343, 313929, 476542, 924806, 495668, 479647, 485693, 483931, 948379, 912924, 898237, 484357, 489590, 942579, 938989, 951890, 944802,
949194, 477342, 478646, 897839, 913410, 479826, 929199, 914618, 476847, 478254, 943230, 345894, 488106, 359324, 475318, 476882, 487088, 317420, 908127, 926773, 496627, 913460, 887299, 359733, 492803,
494019, 480584, 896412, 920601, 335492, 492491, 486536, 490411, 949618, 490419, 312128, 931100, 320178, 923793, 485016, 895020, 473506, 934868, 312603, 947014, 489120, 497545, 481373, 475524, 481705,
492523, 944668, 890986, 495431, 484755, 938648, 487116, 479720, 491662, 926360, 488458, 482986, 490038, 323174, 935712, 487817, 497430, 488323, 470539, 471189, 490373, 495196, 493582, 925813, 495540,
918322, 485532, 952483, 887450, 942855, 935111, 332761, 494619, 947662, 901619, 335233, 950668, 889219, 484400, 496381, 330311, 898576, 482870, 472939, 483509, 932548, 952180, 496085, 485391, 481396,
485380, 938259, 495173, 477989, 470691, 329091, 315903, 923796, 890434, 312638, 479930, 476783, 912829, 481434, 329848, 949913, 330331, 494007, 479887, 332918, 316589, 337498, 497439, 496841, 927433,
316923, 891734, 891066, 893541, 482471, 315325, 906621, 314419, 471468, 919647, 492228, 919275, 478892, 475755, 891289, 471750, 358554, 930222, 475937, 944084, 492064, 319569, 913379, 926873, 952424,
485402, 488679, 949384, 482233, 312668, 915666, 475495, 488581, 890694, 494317, 918928, 929762, 474772, 946274, 344375, 470961, 325295, 916891, 350216, 487551, 949525, 471757, 491633, 352228, 358332,
923418, 925482, 479665, 486954, 475816, 491122, 333010, 494121, 950941, 476034, 931239, 946935, 951665, 493988, 332060, 359284, 913771, 470094, 938670, 492798, 919181, 488831, 478219, 488595, 354376,
479022, 931769, 484254, 486501, 927973, 921743, 493466, 939208, 488018, 487160, 952623, 490641, 932977, 478479, 359646, 939283, 480758, 929443, 329638, 487168, 477665, 940470, 931184, 322693, 470774,
486656, 934128, 341194, 475917, 488169, 483365, 494014, 912067, 474846, 326886, 925208, 949254, 318984, 478675, 904298, 496568, 937378, 485313, 478241, 476416, 480825, 927738, 924442, 495815, 931452,
934344, 481592, 487696, 337685, 482753, 475454, 493170, 912037, 936802, 496583, 487328, 890655, 481279, 475144, 333194, 479865, 476615, 928652, 930478, 943024, 888192, 493019, 353424, 919156, 486951,
476351, 902237, 932384, 471257, 920209, 477537, 487669, 931421, 899663, 339800, 949656, 919768, 925942, 341138, 946772, 934005, 943479, 471699, 935131, 930580, 495770, 481016, 490786, 478437, 948843,
480662, 481989, 482381, 891284, 492020, 480056, 944465, 488781, 339925, 488289, 470308, 358079, 936501, 484768, 917090, 927924, 887794, 908733, 475243, 940457, 477264, 326737, 945878, 928037, 493687,
485941, 475701, 472824, 485067, 483601, 353606, 952419, 950037, 936973, 495629, 330931, 472829, 480770, 326713, 483843, 495538, 493576, 324018, 933488, 482606, 496000, 477206, 486871, 490222, 476315,
493917, 902224, 346360, 893654, 906520, 483257, 355547, 932559, 493027, 929366, 944374, 473608, 935204, 316211, 941471, 315689, 333097, 900887, 930130, 484842, 486213, 923843, 918157, 492370, 940570,
941243, 933667, 944722, 474213, 481886, 473251, 906819, 323700, 491830, 925710, 471783, 950331, 896262, 476384, 950369, 476696, 494611, 937917, 473819, 923882, 483364, 925690, 483012, 930229, 495585,
482844, 908045, 311569, 944929, 901179, 344884, 476389, 489021, 919257, 493199, 922857, 495575, 941394, 490623, 472404, 488058, 940499, 925439, 478555, 323930, 486011, 487780, 914930, 487839, 480058,
488737, 930630, 473294, 930817, 924638, 478877, 495072, 923037, 480900, 934151, 903774, 470261, 901854, 478332, 895373, 490461, 495086, 897900, 473781, 932366, 482546, 922759, 474168, 344912, 937426,
495433, 342733, 921760, 901646, 473602, 889244, 470069, 483090, 495688, 939035, 934959, 476602, 477663, 496989, 483573, 893977, 931814, 332445, 933363, 480715, 328832, 946460, 335387, 330831, 945090,
935291, 914004, 927256, 355987, 924652, 897229, 891291, 477673, 930141, 323586, 489237, 470144, 488855, 482492, 896232, 916249, 938307, 930294, 919234, 489025, 947807, 491108, 887593, 941256, 349596,
479245, 895882, 490301, 949644, 485189, 345641, 473679, 922827, 477137, 489778, 488683, 939086, 926719, 472066, 492188, 923604, 477071, 938494, 907025, 933774, 474538, 339529, 492762, 478601, 481882,
485340, 928754, 357028, 474777, 933051, 938022, 494731, 495077, 485463, 487610, 932747, 940450, 932484, 942533, 488925, 478722, 905958, 933639, 474248, 490994, 488026, 334826, 481803, 485979, 938495,
351449, 483223, 471559, 491946, 924339, 912378, 889268, 471065, 350644, 947274, 485328, 905233, 488832, 485715, 939320, 936729, 933334, 473396, 930698, 489790, 478315, 935477, 949805, 473203, 918079,
478079, 945803, 481248, 496244, 478870, 902778, 893698, 314895, 933867, 942968, 324535, 898573, 486080, 473558, 488059, 489029, 928783, 935295, 951000, 474346, 922840, 470076, 937524, 496910, 486320,
921182, 471708, 486699, 915082, 477119, 893705, 495700, 477117, 318756, 479648, 489666, 920418, 475070, 483175, 493087, 924364, 920198, 486816, 890818, 493326, 932872, 494155, 947454, 480522, 940379,
472916, 325871, 935420, 921711, 919507, 479181, 496938, 950130, 480278, 479449, 489223, 917433, 924584, 482146, 491444, 929378, 487395, 891588, 485324, 919727, 488355, 894564, 486315, 491552, 921680,
942030, 891002, 483226, 940438, 906419, 481097, 902317, 330282, 907312, 477950, 490157, 951020, 942024, 493467, 325157, 897677, 938687, 921768, 939701, 471712, 899521, 359033, 331156, 474453, 480281,
480742, 486868, 924368, 487155, 927111, 924690, 944059, 473812, 311783, 471612, 496047, 939838, 895867, 333309, 946127, 475866, 903247, 940652, 948369, 901286, 889734, 949236, 476805, 895252, 900070,
315221, 477332, 329741, 897463, 913205, 946991, 496195, 477180, 922115, 351441, 939210, 942023, 495090, 927617, 348080, 889613, 486087, 482340, 901769, 486748, 483247, 496651, 949406, 897340, 472101,
477807, 323927, 487992, 924869, 490036, 893764, 479446, 939238, 485301, 495454, 473117, 926796, 496401, 929176, 917794, 938769, 474479, 900106, 916197, 919690, 484007, 476021, 933375, 484092, 922349,
934242, 487232, 475814, 907325, 490079, 314880, 479089, 923569, 917661, 493763, 491783, 479971, 481835, 923038, 313379, 941396, 345496, 945153, 486781, 921000, 477504, 485404, 334098, 932867, 923668,
354582, 915751, 484584, 487484, 901754, 483604, 470991, 492557, 937679, 495292, 492339, 476946, 891581, 892092, 923213, 324798, 351206, 949730, 939524, 926497, 892258, 483796, 935661, 474081, 488515,
480800, 319991, 922937, 950873, 929511, 951775, 922973, 926027, 931097, 358998, 484653, 894853, 493362, 491941, 489646, 925862, 474402, 485223, 494131, 943461, 358051, 496141, 946320, 928921, 493014,
931321, 927917, 933864, 932342, 939527, 479811, 475439, 919069, 472646, 945493, 344590, 951802, 938710, 323657, 926656, 324953, 938811, 479552, 933308, 491230, 934866, 935899, 480017, 353697, 473379,
951098, 950891, 359372, 485818, 938992, 949753, 478007, 950998, 905160, 906953, 482852, 356389, 927208, 944204, 941373, 924204, 896934, 474552, 929441, 894396, 928281, 479553, 903974, 937066, 920743,
474948, 471553, 316296, 485382, 484871, 927816, 313859, 491571, 934061, 473639, 488897, 480966, 486581, 471472, 478382, 892294, 934280, 493732, 942933, 486450, 916655, 315967, 924687, 490050, 495215,
928954, 493074, 496109, 483098, 470925, 888778, 914784, 488903, 897250, 479281, 486553, 497208, 481441, 324009, 913230, 489818, 929041, 492497, 898924, 470787, 943146, 477187, 902156, 352061, 491803,
919005, 472398, 479084, 950116, 338347, 359535, 472449, 495751, 927340, 475935, 929977, 481063, 487938, 492309, 888708, 482123, 359156, 493700, 477802, 934916, 478632, 939093, 925901, 484649, 481450,
896915, 470511, 333262, 931346, 914824, 946597, 944997, 471814, 335959, 952044, 495109, 494773, 921385, 321514, 352353, 491551, 932414, 478784, 926520, 912742, 945403, 947885, 927724, 479938, 918621,
490860, 492107, 488344, 475818, 356687, 915037, 343858, 926394, 311450, 477001, 906356, 477902, 313572, 494970, 485955, 952441, 485373, 923530, 906488, 357417, 485830, 473719, 915155, 472358, 930711,
484788, 934808, 945513, 485300, 487383, 949390, 483727, 478447, 484858, 320841, 914816, 487225, 345126, 928475, 347486, 482805, 483541, 476952, 947108, 948595, 937424, 494387, 478845, 474922, 922771,
488222, 493493, 924799, 330174, 926689, 474270, 476975, 324483, 474854, 489393, 930677, 492480, 474728, 939809, 493786, 483788, 476379, 355779, 477114, 335127, 491520, 471493, 493648, 895903, 334551,
486176, 948474, 891767, 356158, 480315, 927992, 481710, 481045, 479726, 489648, 478602, 475195, 940604, 898302, 910083, 914916, 483801, 929442, 481963, 934194, 484583, 915006, 895621, 480911, 945932,
934856, 478900, 931265, 919815, 926156, 947302, 948945, 938187, 945904, 939388, 939000, 495289, 928862, 899564, 495458, 479102, 490867, 941363, 945458, 494054, 488761, 888011, 932837, 481405, 943413,
357610, 932896, 920787, 923075, 939059, 943458, 483630, 486019, 492244, 922713, 311482, 915936, 489908, 941984, 489124, 334569, 915887, 352198, 932396, 932176, 905805, 471404, 483042, 472805, 910785,
475111, 922544, 940755, 476936, 334161, 479285, 337633, 937931, 949490, 482224, 493944, 930570, 475994, 495609, 475077, 314496, 923994, 354651, 488163, 476652, 495060, 938351, 921272, 490447, 900505,
490273, 899629, 347883, 918001, 912316, 896478, 326432, 479907, 943707, 944519, 491286, 481988, 936378, 486518, 898991, 942354, 482032, 494746, 484107, 924191, 470079, 478044, 893317, 488820, 929280,
333720, 941117, 483386, 898670, 476029, 920656, 892794, 944521, 916571, 493485, 471806, 946362, 482996, 893780, 936430, 477375, 928500, 480677, 916395, 949164, 484849, 476035, 313994, 489665, 926427,
488218, 491441, 344161, 475761, 489312, 479584, 490381, 913593, 480500, 490770, 942850, 485079, 354584, 915416, 919704, 907487, 908190, 327738, 491646, 949066, 478122, 356411, 939182, 478019, 493420,
354696, 933574, 484875, 483774, 908764, 473790, 949051, 925103, 931747, 915144, 490817, 943390, 898458, 887849, 907106, 891351, 897382, 895813, 923470, 921816, 929220, 479767, 483709, 934360, 940314,
473227, 916495, 484762, 480951, 497422, 339407, 940891, 493412, 485799, 329378, 491691, 488333, 358221, 487688, 896359, 949776, 473053, 476270, 490098, 900529, 911073, 338733, 891584, 950161, 919109,
352403, 482422, 939042, 893682, 939799, 915742, 903601, 934625, 496013, 332081, 350432, 487444, 475283, 490265, 473847, 493464, 937299, 477717, 489910, 477864, 491506, 494025, 474663, 482657, 945390,
319208, 330287, 482113, 907121, 921902, 924500, 934083, 940215, 933296, 487152, 479235, 948127, 940920, 926401, 909680, 470742, 489005, 490057, 479944, 933846, 491676, 945115, 933823, 497511, 494948,
929149, 476910, 939883, 949896, 924966, 473964, 937305, 946882, 912665, 317774, 472174, 941659, 355656, 891407, 495037, 492392, 485273, 895796, 341965, 946735, 927897, 343087, 919343, 478624, 919443,
949127, 474723, 490460, 484528, 887774, 941902, 486479, 922338, 911475, 900011, 473360, 937990, 480501, 339237, 491806, 343496, 322644, 897477, 492391, 899871, 909883, 939120, 471683, 343571, 488578,
349490, 496305, 951103, 495066, 483480, 489969, 486001, 941228, 489126, 490316, 480880, 935287, 340552, 942711, 891414, 926342, 952049, 472806, 922845, 935500, 492955, 475352, 322957, 938156, 482359,
472250, 922385, 925212, 907708, 496339, 897107, 342715, 496029, 922995, 475991, 484573, 494463, 345502, 317933, 479638, 483320, 494322, 930082, 893178, 488478, 920124, 918788, 316360, 938671, 479218,
493016, 327685, 915708, 474131, 948527, 937760, 336279, 919506, 899881, 917642, 950866, 478556, 477690, 942704, 326988, 891121, 492840, 473050, 496338, 482309, 482281, 478834, 488606, 481182, 924899,
495673, 927499, 915788, 906767, 917976, 931103, 928947, 359737, 937268, 939626, 478475, 923472, 474050, 495503, 489352, 487456, 477401, 923991, 942709, 472100, 485514, 474016, 491740, 497246, 478277,
493030, 920640, 332082, 919852, 474353, 936611, 488635, 939046, 495632, 945244, 918735, 491408, 936463, 472127, 470953, 937945, 478063, 488121, 923549, 345758, 482101, 891573, 495401, 907974, 488540,
321223, 341820, 920029, 479322, 496166, 490848, 493620, 494260, 475117, 936022, 917759, 479179, 470387, 480310, 893981, 919589, 946273, 924653, 899929, 937295, 326101, 488388, 470588, 484662, 943669,
479506, 493143, 481642, 929871, 935789, 922740, 916997, 488549, 483963, 936694, 488810, 480566, 312165, 952175, 950003, 490321, 933328, 495769, 898933, 496596, 471403, 477024, 942110, 494366, 931590,
319740, 907103, 950054, 495113, 948598, 908375, 932741, 484983, 345747, 473392, 486704, 940654, 931381, 896439, 330245, 941076, 495312, 951605, 913002, 471815, 923423, 895001, 485810, 477346, 483113,
899207, 918726, 483066, 470146, 355985, 493909, 480219, 891189, 340279, 493907, 907286, 314992, 482571, 930040, 487711, 932721, 937456, 888523, 470504, 913041, 477224, 930269, 930035, 474470, 472130,
915718, 933275, 487487, 331709, 347890, 480822, 475742, 908302, 342629, 494311, 481052, 902169, 946872, 496307, 488367, 476305, 495755, 354574, 929286, 931968, 902389, 488531, 475262, 940812, 908901,
940745, 327388, 479804, 496771, 938515, 482952, 929605, 936100, 479312, 913416, 927099, 486896, 906165, 922508, 489940, 486409, 471142, 924292, 948891, 944559, 938428, 474975, 481422, 912232, 920735,
359596, 481666, 359415, 924950, 474265, 358962, 942580, 337325, 897212, 328774, 891312, 485860, 472002, 936577, 927169, 490295, 949774, 495766, 892601, 889839, 472458, 923338, 494049, 327322, 484630,
912319, 892302, 932302, 477467, 494707, 342776, 945279, 480869, 487602, 950015, 483891, 930010, 494437, 471781, 913400, 937577, 492879, 473178, 480086, 910369, 479539, 475305, 322757, 480562, 481414,
490376, 473553, 898156, 939738, 327243, 935552, 497492, 477686, 333513, 929319, 891097, 496320, 895453, 472386, 923737, 342633, 479575, 932835, 942561, 312416, 922181, 921812, 317949, 488004, 491187,
484837, 921800, 928472, 476788, 481288, 496745, 483710, 491601, 474000, 487844, 890502, 946428, 473858, 496786, 921165, 926576, 951075, 943016, 918737, 322062, 495453, 887306, 905744, 900954, 470444,
488942, 497432, 344517, 313816, 470616, 947128, 494807, 908608, 354113, 950814, 336456, 952328, 494897, 478706, 342635, 345626, 909796, 489823, 475194, 944499, 495386, 472389, 332982, 949425, 898832,
473518, 495410, 914878, 486143, 907470, 947166, 497456, 925156, 921343, 490019, 491807, 482157, 493852, 473234, 473977, 494510, 480849, 354635, 921070, 495955, 481427, 943869, 920058, 937685, 320430,
910883, 491706, 334850, 480541, 910034, 489113, 932865, 478568, 926523, 912815, 933819, 358455, 486617, 476066, 492161, 907931, 919413, 478377, 919288, 932206, 952001, 491800, 475428, 475803, 932472,
927949, 311357, 477513, 932850, 484499, 935974, 487822, 482479, 494602, 922313, 480527, 932268, 474345, 475499, 924694, 476093, 496718, 938071, 897584, 891269, 925968, 481185, 492829, 913983, 919762,
952137, 476991, 478965, 932215, 943042, 355315, 927161, 902246, 496421, 493964, 472438, 475922, 917103, 323420, 925891, 945948, 489345, 486245, 492151, 485467, 342249, 942017, 913019, 942923, 898595,
936657, 932450, 483029, 925254, 933654, 484942, 488402, 935100, 333079, 348323, 479810, 944576, 487099, 495493, 916259, 326729, 914026, 475792, 484524, 328856, 472427, 495073, 320269, 486521, 896908,
936205, 951532, 496587, 904852, 898325, 925759, 480301, 477234, 940490, 921027, 912755, 485749, 477859, 334257, 913701, 495744, 482859, 477773, 487493, 888149, 320708, 947587, 329621, 484399, 945881,
340454, 481192, 915837, 933459, 933612, 937995, 490638
